A KEGG organism pathway
Organism: Caldisericum exile (Prokaryotes > Bacteria > Caldisericota > Caldisericum)
Projected from a reference pathway through KEGG orthologs, so not all of it need apply to this organism.

Genes
  rpoB (CSE_11490): DNA-directed RNA polymerase subunit beta [K03043; EC 2.7.7.6]
  rpoC (CSE_11470): DNA-directed RNA polymerase subunit beta' [K03046; EC 2.7.7.6]
  rpoA (CSE_11140): DNA-directed RNA polymerase subunit alpha [K03040; EC 2.7.7.6]

The pathway described above: RNA polymerase - Caldisericum exile
KEGG pathway cex03020
Class: Genetic Information Processing > Transcription
